Valine, leucine and isoleucine degradation in Pseudomonas resinovorans NBRC 106553
Subsystem of EMBL GEMs Pseudomonas resinovorans NBRC 106553, a genome-scale metabolic model of Pseudomonas resinovorans NBRC 106553. It holds 5 reactions and 3 genes.
The model file names no subsystems; reactions are grouped by the subsystem or pathway that their identifiers have in BiGG, VMH, KEGG or MetaCyc, so a group may be only a fragment of its pathway.

1. 3-hydroxyacyl-CoA dehydratase (3-hydroxyisobutyryl-CoA) (mitochondria), EC 4.2.1.17
   H2O + 2-Methylprop-2-enoyl-CoA -> (S)-3-Hydroxyisobutyryl-CoA  (cytosol)

2. 2 Methylprop 2 enoyl CoA  2 Methylbut 2 enoyl CoA, EC 4.2.1.17
   H2O + Trans-2-Methylbut-2-enoyl-CoA <-> (S)-3-Hydroxy-2-methylbutyryl-CoA  (cytosol)
   Genes: WP_016494156.1

3. 3 hydroxyacyl CoA dehydrogenase  2 Methylacetoacetyl CoA, EC 1.1.1.35
   NAD+ + (S)-3-Hydroxy-2-methylbutyryl-CoA <-> H+ + NADH + 2-Methyl-3-acetoacetyl-CoA  (cytosol)

4. 2-Methylacetyl-CoA thiolase, EC 2.3.1.9
   CoA + 2-Methyl-3-acetoacetyl-CoA -> Acetyl-CoA + Propanoyl-CoA  (cytosol)
   Genes: WP_016491252.1 or WP_016493353.1

5. 2-oxoisovalerate dehydrogenase (acylating; 3-methyl-2-oxopentanoate), EC 1.2.1.25
   (S)-3-Methyl-2-oxopentanoate + CoA + NAD+ -> CO2 + NADH + 2-Methylbutanoyl-CoA  (cytosol)